Organism: Dyella solisilvae. Proteins placed by automatic annotation (unreviewed entries).

Sub-pathway: cob(II)yrinate a,c-diamide from sirohydrochlorin (anaerobic route)
Step 10 of 10: cobyrinate a,c-diamide synthase (glutamine-hydrolyzing) (EC 6.3.5.11). Genes: cbiA (DVT68_05955, A0A370KCH3)
  cob(II)yrinate + 2 L-glutamine + 2 ATP + 2 H2O = cob(II)yrinate a,c diamide + 2 L-glutamate + 2 ADP + 2 phosphate + 2 H(+) [RHEA:26289]

Sub-pathway: adenosylcobalamin from cob(II)yrinate a,c-diamide
Step 2 of 7: corrinoid adenosyltransferase (EC 2.5.1.17). Genes: DVT68_07455 (A0A370K6W4), cobO (DVT68_05960, A0A370KDH2)
  2 cob(II)yrinate a,c diamide + reduced [electron-transfer flavoprotein] + 2 ATP = 2 adenosylcob(III)yrinate a,c-diamide + 2 triphosphate + oxidized [electron-transfer flavoprotein] + 3 H(+) [RHEA:11528]
  2 cob(II)alamin + reduced [electron-transfer flavoprotein] + 2 ATP = 2 adenosylcob(III)alamin + 2 triphosphate + oxidized [electron-transfer flavoprotein] + 3 H(+) [RHEA:28671]
Step 5 of 7: adenosylcobinamide-phosphate guanylyltransferase (EC 2.7.7.62); adenosylcobinamide kinase (EC 2.7.1.156). Genes: DVT68_05935 (A0A370KCH8)
  adenosylcob(III)inamide phosphate + GTP + H(+) = adenosylcob(III)inamide-GDP + diphosphate [RHEA:22712]
  adenosylcob(III)inamide + GTP = adenosylcob(III)inamide phosphate + GDP + H(+) [RHEA:15765]
  adenosylcob(III)inamide + ATP = adenosylcob(III)inamide phosphate + ADP + H(+) [RHEA:15769]
Step 7 of 7: adenosylcobinamide-GDP ribazoletransferase (EC 2.7.8.26). Genes: cobS (DVT68_05920, A0A370KDF8)
  alpha-ribazole 5'-phosphate + adenosylcob(III)inamide-GDP = adenosylcob(III)alamin 5'-phosphate + GMP + H(+) [RHEA:23560]
  alpha-ribazole + adenosylcob(III)inamide-GDP = adenosylcob(III)alamin + GMP + H(+) [RHEA:16049]

Sub-pathway: precorrin-2 from uroporphyrinogen III
Step 1 of 1: uroporphyrinogen-III C-methyltransferase (EC 2.1.1.107); precorrin-2 dehydrogenase (EC 1.3.1.76); sirohydrochlorin ferrochelatase (EC 4.99.1.4). Genes: cobA (DVT68_01610, A0A370KAA3)
  uroporphyrinogen III + 2 S-adenosyl-L-methionine = precorrin-2 + 2 S-adenosyl-L-homocysteine + H(+) [RHEA:32459]
  precorrin-2 + NAD(+) = sirohydrochlorin + NADH + 2 H(+) [RHEA:15613]
  siroheme + 2 H(+) = sirohydrochlorin + Fe(2+) [RHEA:24360]

Not placed at a step:
Member: threonine-phosphate decarboxylase (EC 4.1.1.81). Genes: DVT68_05945 (A0A370KE19)
  O-phospho-L-threonine + H(+) = (R)-1-aminopropan-2-yl phosphate + CO2 [RHEA:11492]
Other members. Genes: DVT68_10770 (A0A370K8K5), cobQ (DVT68_05940, A0A370KCK6), cobD (DVT68_05950, A0A370KCM8)

Pathway: adenosylcobalamin biosynthesis (cofactor biosynthesis) in Dyella solisilvae.
